Cell cycle organisation > mitosis and meiosis > meiotic recombination > DNA strand exchange > HOP2-MND1 presynaptic filament stabilization complex > component HOP2
Trifolium pratense, MapMan bin assignment (PLAZA 5.0)

Identifier: 13.3.5.4.5.2
Parent bin: Cell cycle organisation > mitosis and meiosis > meiotic recombination > DNA strand exchange > HOP2-MND1 presynaptic filament stabilization complex

Genes assigned to this bin (1):
- TPR.G38250
